Carbon fixation pathways in prokaryotes - Chromobacterium haemolyticum
KEGG pathway chae00720
Organism: Chromobacterium haemolyticum (Prokaryotes > Bacteria > Betaproteobacteria > Chromobacterium)
Derived from the reference map by orthology, which does not show that the pathway is active here.
Class: Metabolism > Energy metabolism

Phosphate acetyltransferase-acetate kinase pathway, acetyl-CoA => acetate (module M00579, complete in this genome)
1) Acetyl-CoA <=> Acetyl phosphate. Acetyl-CoA + Orthophosphate <=> CoA + Acetyl phosphate (R00230, EC 2.3.1.8). Catalysed by phosphate acetyltransferase: CH06BL_06280; phosphate acetyltransferase: CH06BL_28510, pta (CH06BL_32510).
2) Acetyl phosphate <=> Acetate. ATP + Acetate <=> ADP + Acetyl phosphate (R00315, EC 2.7.2.1). Catalysed by acetate kinase: ackA (CH06BL_06270), ackA (CH06BL_28520).

Reductive citrate cycle (Arnon-Buchanan cycle) (module M00173, partly present)
1) Acetyl-CoA => Pyruvate. Reaction R01196 or R10866. No gene is listed for this step.
2) Pyruvate => Phosphoenolpyruvate. ATP + Pyruvate + H2O <=> AMP + Phosphoenolpyruvate + Orthophosphate (R00199, EC 2.7.9.2). Catalysed by pyruvate, water dikinase: ppsA (CH06BL_06600).
3) Phosphoenolpyruvate => Oxaloacetate. Orthophosphate + Oxaloacetate <=> H2O + Phosphoenolpyruvate + CO2 (R00345, EC 4.1.1.31). Catalysed by phosphoenolpyruvate carboxylase: ppc (CH06BL_45140).
4) Oxaloacetate => (S)-Malate. (S)-Malate + NAD+ <=> Oxaloacetate + NADH + H+ (R00342, EC 1.1.1.37). Catalysed by malate dehydrogenase: mdh (CH06BL_07270).
5) (S)-Malate <=> Fumarate. (S)-Malate <=> Fumarate + H2O (R01082, EC 4.2.1.2). Catalysed by fumarate hydratase, class I: fumB (CH06BL_12600); fumarate hydratase, class II: fumC (CH06BL_19270).
6) Fumarate <=> Succinate. Quinone + Succinate <=> Hydroquinone + Fumarate (R02164, EC 1.3.5.1). Catalysed by succinate dehydrogenase flavoprotein subunit: CH06BL_07310; succinate dehydrogenase iron-sulfur subunit: sdhB (CH06BL_07320); succinate dehydrogenase cytochrome b subunit: sdhC (CH06BL_07290); succinate dehydrogenase membrane anchor subunit: sdhD (CH06BL_07300); succinate dehydrogenase flavoprotein subunit: frdA (CH06BL_31700); succinate dehydrogenase iron-sulfur subunit: CH06BL_31690; succinate dehydrogenase subunit C: CH06BL_31680; succinate dehydrogenase subunit D: CH06BL_31670.
7) Succinate => Succinyl-CoA. ATP + Succinate + CoA <=> ADP + Orthophosphate + Succinyl-CoA (R00405, EC 6.2.1.5). Catalysed by succinyl-CoA synthetase alpha subunit: CH06BL_07400; succinyl-CoA synthetase beta subunit: sucC (CH06BL_07390).
8) Succinyl-CoA => 2-Oxoglutarate. Reaction R01197. No gene is listed for this step.
9) 2-Oxoglutarate => Isocitrate. Isocitrate + NADP+ <=> 2-Oxoglutarate + CO2 + NADPH + H+ (R00267, EC 1.1.1.42). Catalysed by isocitrate dehydrogenase: icd2 (CH06BL_36110), icd (CH06BL_36120).
10) Isocitrate => cis-Aconitate. Isocitrate <=> cis-Aconitate + H2O (R01900, EC 4.2.1.3). Catalysed by aconitate hydratase 2 / 2-methylisocitrate dehydratase: acnB (CH06BL_23260); aconitate hydratase A / 2-methylisocitrate dehydratase: citB (CH06BL_19280).
11) cis-Aconitate => Citrate. Citrate <=> cis-Aconitate + H2O (R01325, EC 4.2.1.3). Catalysed by aconitate hydratase 2 / 2-methylisocitrate dehydratase: acnB; aconitate hydratase A / 2-methylisocitrate dehydratase: citB.
12) Citrate => (3S)-Citryl-CoA. Reaction R01322. No gene is listed for this step.
13) (3S)-Citryl-CoA => Oxaloacetate + Acetyl-CoA. Reaction R00354. No gene is listed for this step.

Further reactions
* Acetyl-CoA => Malonyl-CoA. ATP + Acetyl-CoA + HCO3- <=> ADP + Orthophosphate + Malonyl-CoA (R00742, EC 6.4.1.2). Catalysed by acetyl-CoA carboxylase, biotin carboxylase subunit: accC (CH06BL_06190); acetyl-CoA carboxylase carboxyl transferase subunit alpha: accA-2 (CH06BL_29400); acetyl-CoA carboxylase carboxyl transferase subunit beta: accD (CH06BL_17420); acetyl-CoA carboxylase biotin carboxyl carrier protein: CH06BL_06180.
* Acetoacetyl-CoA => Acetyl-CoA. 2 Acetyl-CoA <=> CoA + Acetoacetyl-CoA (R00238, EC 2.3.1.9). Catalysed by acetyl-CoA C-acetyltransferase: atoB (CH06BL_17810), fadA (CH06BL_19740).
* 10-Formyltetrahydrofolate => 5,10-Methenyltetrahydrofolate. 5,10-Methenyltetrahydrofolate + H2O <=> 10-Formyltetrahydrofolate + H+ (R01655, EC 3.5.4.9). Catalysed by methylenetetrahydrofolate dehydrogenase (NADP+) / methenyltetrahydrofolate cyclohydrolase: folD (CH06BL_11820).
* 5,10-Methenyltetrahydrofolate => 5,10-Methylenetetrahydrofolate. 5,10-Methylenetetrahydrofolate + NADP+ <=> 5,10-Methenyltetrahydrofolate + NADPH (R01220, EC 1.5.1.5). Catalysed by methylenetetrahydrofolate dehydrogenase (NADP+) / methenyltetrahydrofolate cyclohydrolase: folD.
* 5,10-Methylenetetrahydrofolate => 5-Methyltetrahydrofolate. 5-Methyltetrahydrofolate + NAD+ <=> 5,10-Methylenetetrahydrofolate + NADH + H+ (R07168, EC 1.5.1.54). Catalysed by methylenetetrahydrofolate reductase (NADH): metF (CH06BL_36360).
* Acetate => Acetyl-CoA. ATP + Acetate + CoA <=> AMP + Diphosphate + Acetyl-CoA (R00235, EC 6.2.1.1). Catalysed by acetyl-CoA synthetase: acsA (CH06BL_14680).

Modules complete in this genome
* Phosphate acetyltransferase-acetate kinase pathway, acetyl-CoA => acetate (M00579)
